One subsystem of EMBL GEMs Salinimicrobium xinjiangense DSM 19287, a genome-scale metabolic model of Salinimicrobium xinjiangense DSM 19287: 5 reactions and 8 genes.
The model file names no subsystems; reactions are grouped by the subsystem or pathway that their identifiers have in BiGG, VMH, KEGG or MetaCyc, so a group may be only a fragment of its pathway.

- L-Malate + NADP+ -> CO2 + NADPH + Pyruvate in the cytosol. Malic enzyme (NADP) (EC 1.1.1.40), encoded by WP_029037635.1.
- H2O + Diphosphate -> H+ + 2 Phosphate in the cytosol. Inorganic diphosphatase (EC 3.6.1.1), encoded by WP_029037786.1 or WP_029037811.1 or WP_029037852.1 or WP_029038673.1.
- H2O + Inorganic triphosphate -> H+ + Phosphate + Diphosphate in the cytosol. Inorganic triphosphatase (EC 3.6.1.25), encoded by WP_029037786.1 or WP_029038673.1.
- CO2 + H2O + Phosphoenolpyruvate -> H+ + Oxaloacetate + Phosphate in the cytosol. Phosphoenolpyruvate carboxylase (EC 4.1.1.31), encoded by WP_029036894.1.
- ATP + Oxaloacetate -> ADP + CO2 + Phosphoenolpyruvate in the cytosol. Phosphoenolpyruvate carboxykinase (EC 4.1.1.49), encoded by WP_029037303.1 or WP_029038063.1.

Subsystem: Anaplerotic Reactions